Organism: Brassica napus
Source: MapMan bin assignment (PLAZA 5.0)

Genes assigned to this bin (6):
A06p43310, A09p24080, C04p14790, C07p33640, C09p24010, C09p30960

MapMan bin: RNA biosynthesis > RNA polymerase II-dependent transcription > transcription co-activation > MEDIATOR complex > head module > component MED8
Identifier: 15.3.4.4.1.2
Parent bin: RNA biosynthesis > RNA polymerase II-dependent transcription > transcription co-activation > MEDIATOR complex > head module
